AGORA2 Clostridiales incertae sedis nov ERR2221176: Propanoate metabolism
Organism: Clostridiales incertae sedis nov ERR2221176
5 reactions and 28 genes.

1. 2-oxobutanoate:ferredoxin 2-oxidoreductase (CoA-propionylating) (2OBUTFDXOR)
   2-Oxobutanoate + CoA + Oxidized ferredoxin + H+ <-> CO2 + Reduced ferredoxin + Propanoyl-CoA  (cytosol)
   Genes: (Clostridiales_incertae_sedis_nov_ERR2221176.RAST.CDS.309 or Clostridiales_incertae_sedis_nov_ERR2221176.RAST.CDS.652 or Clostridiales_incertae_sedis_nov_ERR2221176.RAST.CDS.1274) or (Clostridiales_incertae_sedis_nov_ERR2221176.RAST.CDS.308 or Clostridiales_incertae_sedis_nov_ERR2221176.RAST.CDS.1273 or Clostridiales_incertae_sedis_nov_ERR2221176.RAST.CDS.2129 or Clostridiales_incertae_sedis_nov_ERR2221176.RAST.CDS.1256 or Clostridiales_incertae_sedis_nov_ERR2221176.RAST.CDS.651) or (Clostridiales_incertae_sedis_nov_ERR2221176.RAST.CDS.2131 or Clostridiales_incertae_sedis_nov_ERR2221176.RAST.CDS.1258 or Clostridiales_incertae_sedis_nov_ERR2221176.RAST.CDS.1275 or Clostridiales_incertae_sedis_nov_ERR2221176.RAST.CDS.653 or Clostridiales_incertae_sedis_nov_ERR2221176.RAST.CDS.310) or (Clostridiales_incertae_sedis_nov_ERR2221176.RAST.CDS.1255 or Clostridiales_incertae_sedis_nov_ERR2221176.RAST.CDS.307 or Clostridiales_incertae_sedis_nov_ERR2221176.RAST.CDS.650 or Clostridiales_incertae_sedis_nov_ERR2221176.RAST.CDS.2128 or Clostridiales_incertae_sedis_nov_ERR2221176.RAST.CDS.1272)

2. Phosphate acetyltransferase (PTA2), EC 2.3.1.8
   phosphate + Propanoyl-CoA -> CoA + Propanoyl phosphate  (cytosol)
   Genes: Clostridiales_incertae_sedis_nov_ERR2221176.RAST.CDS.1608

3. Acetoacetyl Coenzyme A:Acetate Coa-Transferase (AACOAT), EC 6.2.1.16
   Acetoacetate + ATP + CoA -> Acetoacetyl-CoA + AMP + Diphosphate  (cytosol)
   Genes: Clostridiales_incertae_sedis_nov_ERR2221176.RAST.CDS.1766 or Clostridiales_incertae_sedis_nov_ERR2221176.RAST.CDS.1765 or Clostridiales_incertae_sedis_nov_ERR2221176.RAST.CDS.4019

4. Acetate Coenzyme A Ligase (ADP-Forming) (ACCOAL), EC 6.2.1.13
   ATP + CoA + Propionate -> ADP + phosphate + Propanoyl-CoA  (cytosol)
   Genes: Clostridiales_incertae_sedis_nov_ERR2221176.RAST.CDS.880

5. 2-Oxobutanoate formate lyase (OBTFL), EC 2.3.1.54
   2-Oxobutanoate + CoA -> Formate + Propanoyl-CoA  (cytosol)
   Genes: Clostridiales_incertae_sedis_nov_ERR2221176.RAST.CDS.2711 or Clostridiales_incertae_sedis_nov_ERR2221176.RAST.CDS.2530 or Clostridiales_incertae_sedis_nov_ERR2221176.RAST.CDS.3460 or Clostridiales_incertae_sedis_nov_ERR2221176.RAST.CDS.1881 or Clostridiales_incertae_sedis_nov_ERR2221176.RAST.CDS.3404